Tetrahydrofolate interconversion in Formosa sediminum

Class: One-carbon metabolism. Proteins placed by automatic annotation (unreviewed entries).

Member: glycine hydroxymethyltransferase (EC 2.1.2.1). Genes: glyA (FNB79_16055, A0A516GW46)
  (6R)-5,10-methylene-5,6,7,8-tetrahydrofolate + glycine + H2O = (6S)-5,6,7,8-tetrahydrofolate + L-serine [RHEA:15481]
Member: methylenetetrahydrofolate reductase (NADH) (EC 1.5.1.54); methylenetetrahydrofolate reductase [NAD(P)H] (EC 1.5.1.20). Genes: metF (FNB79_02180, A0A516GN98)
  (6S)-5-methyl-5,6,7,8-tetrahydrofolate + NAD(+) = (6R)-5,10-methylene-5,6,7,8-tetrahydrofolate + NADH + H(+) [RHEA:19821]
Member: methenyltetrahydrofolate cyclohydrolase (EC 3.5.4.9); methylenetetrahydrofolate dehydrogenase (NADP(+)) (EC 1.5.1.5). Genes: folD (FNB79_07650, A0A516GR69)
  (6R)-5,10-methenyltetrahydrofolate + H2O = (6R)-10-formyltetrahydrofolate + H(+) [RHEA:23700]
  (6R)-5,10-methylene-5,6,7,8-tetrahydrofolate + NADP(+) = (6R)-5,10-methenyltetrahydrofolate + NADPH [RHEA:22812]
